A KEGG organism pathway
Organism: Shinella sumterensis (Prokaryotes > Bacteria > Alphaproteobacteria > Shinella)
Projected from a reference pathway through KEGG orthologs, so not all of it need apply to this organism.

Genes:
* Q9314_21330: putative colanic acid biosynthesis acetyltransferase [K03818; EC 2.3.1.-]
* Q9314_21315: MraY family glycosyltransferase [K02851; EC 2.7.8.33, 2.7.8.35]
* cysE (Q9314_01960): serine O-acetyltransferase [K00640; EC 2.3.1.30]
* cysE (Q9314_13685): serine O-acetyltransferase [K00640; EC 2.3.1.30]
* Q9314_19930: sugar transferase [K16566]
* Q9314_19885: glycosyltransferase family 2 protein [K16557; EC 2.4.-.-]
* Q9314_19890: glycosyl transferase family 1 [K16558; EC 2.-.-.-]
* Q9314_19880: glycosyltransferase family 2 protein [K16556; EC 2.4.-.-]
* Q9314_17875: acyltransferase [K16568]
* Q9314_19945: acyltransferase [K16568]
* Q9314_19875: glycosyltransferase family 2 protein [K16555; EC 2.4.-.-]
* Q9314_19920: glycosyltransferase family A protein [K16564; EC 2.4.-.-]
* Q9314_19910: glycosyltransferase family 2 protein [K16562; EC 2.4.-.-]
* Q9314_19900: acyltransferase [K16560]
* Q9314_19915: polysaccharide pyruvyl transferase family protein [K16563]

The pathway described above: Exopolysaccharide biosynthesis - Shinella sumterensis
KEGG pathway ssum00543
Class: Metabolism > Glycan biosynthesis and metabolism

Extracellular polysaccharides or exopolysaccharides (EPS) are diverse macromolecules synthesized by microorganisms and secreted into the surrounding environment. Major parts of biofilms for bacterial communities are formed by exopolysaccharides, such as colonic acid, alginate, Psl polysaccharide, poly-N-acetyl-glucosamine and vibrio polysaccharide. Other examples of EPSs include amylovoran and stewartan in plant-pathogenic bacteria, as well as industrially used xanthan.
